phaeogem Ectocarpus subulatus: L-methionine biosynthesis II (plants)
Organism: Ectocarpus subulatus
5 reactions and 9 genes.

1. 5-methyltetrahydropteroyltriglutamate-homocysteine S-methyltransferase (HOMOCYSMET-RXN)
   5-methyltetrahydropteroyl tri-L-glutamate + L-homocysteine → tetrahydropteroyl tri-L-glutamate + L-methionine  (cytosol)
   Genes: (EsuBft560_20) or (EsuBft1346_3 and EsuBft2055_6)

2. homoserine kinase (HOMOSERKIN-RXN)
   L-homoserine + ATP → O-phospho-L-homoserine + ADP + H+  (cytosol)
   Genes: (EsuBft87_28) or (EsuBft35_25)

3. CYSPH-RXN
   L-cysteine + O-phospho-L-homoserine → L-cystathionine + phosphate  (cytosol)
   Genes: (EsuBft394_13) or (EsuBft715_6) or (EsuBft739_6)

4. RXN-15124
   2-aminoprop-2-enoate → 2-iminopropanoate  (cytosol)

5. RXN-15127
   2-iminopropanoate + H2O → pyruvate + ammonium  (cytosol)
   Genes: EsuBft306_6

Genes: EsuBft394_13, EsuBft715_6, EsuBft739_6, EsuBft560_20, EsuBft1346_3, EsuBft2055_6, EsuBft87_28, EsuBft35_25, EsuBft306_6